Lysine biosynthesis in Wolinella succinogenes DSM 1740

Genome GCF_000196135.1 (Campylobacterota); 9 of 12 orthologous groups present.

- MetL1, Aspartate kinase (COG0527; EC 2.7.2.4): WS_RS08150 (WP_011139538.1, 401 aa)
  L-aspartate + ATP = 4-phospho-L-aspartate + ADP
- Asd, Aspartate-semialdehyde dehydrogenase (COG0136; EC 1.2.1.11): WS_RS01825 (WP_011138316.1, 343 aa)
  L-aspartate 4-semialdehyde + phosphate + NADP(+) = 4-phospho-L-aspartate + NADPH + H(+)
- DapA, 4-hydroxy-tetrahydrodipicolinate synthase (COG0329; EC 4.3.3.7): WS_RS10460 (WP_011139991.1, 295 aa)
  L-aspartate 4-semialdehyde + pyruvate = (2S,4S)-4-hydroxy-2,3,4,5-tetrahydrodipicolinate + H2O + H(+)
- DapB, 4-hydroxy-tetrahydrodipicolinate reductase (COG0289; EC 1.17.1.8): WS_RS02230 (WP_011138397.1, 256 aa)
  (1) (S)-2,3,4,5-tetrahydrodipicolinate + NAD(+) + H2O = (2S,4S)-4-hydroxy-2,3,4,5-tetrahydrodipicolinate + NADH + H(+). (2) (S)-2,3,4,5-tetrahydrodipicolinate + NADP(+) + H2O = (2S,4S)-4-hydroxy-2,3,4,5-tetrahydrodipicolinate + NADPH + H(+)
- DapD, Tetrahydrodipicolinate N-succinyltransferase (COG2171; EC 2.3.1.117): WS_RS00805 (WP_011138124.1, 255 aa), WS_RS03770 (WP_011138697.1, 402 aa)
  (S)-2,3,4,5-tetrahydrodipicolinate + succinyl-CoA + H2O = (S)-2-succinylamino-6-oxoheptanedioate + CoA
- DapF, Diaminopimelate epimerase (COG0253; EC 5.1.1.7): WS_RS10135 (WP_011139926.1, 255 aa)
  (2S,6S)-2,6-diaminopimelate = meso-2,6-diaminopimelate
- LysA, Diaminopimelate decarboxylase (COG0019; EC 4.1.1.20): WS_RS00830 (WP_011138129.1, 379 aa), WS_RS01660 (WP_011138283.1, 401 aa)
  meso-2,6-diaminopimelate + H(+) = L-lysine + CO2
- ARO8, 2-aminoadipate aminotransferase (COG1167; EC 2.6.1.39): WS_RS03760 (WP_011138695.1, 373 aa)
  L-2-aminoadipate + 2-oxoglutarate = 2-oxoadipate + L-glutamate
- Saccharopine reductase, EC 1.5.1.10 (COG1748): WS_RS00835 (WP_011138130.1, 397 aa)
Not found in this genome: AbgB (COG1473), LysX (COG0189), Lys2b (COG3320)
